One subsystem of AGORA2 Christensenella timonensis DSM 102800, a genome-scale metabolic model of Christensenella timonensis DSM 102800, version 2.01: 4 reactions and 4 genes.

1. Adenine Phosphoribosyltransferase, EC 2.4.2.7, 2.4.2.8
   Adenine + 5-Phospho-alpha-D-ribose 1-diphosphate -> AMP + Diphosphate  (cytosol)
   Genes: BN6471_RS08050

2. Guanine Phosphoribosyltransferase, EC 2.4.2.22, 2.4.2.7, 2.4.2.8
   Guanine + 5-Phospho-alpha-D-ribose 1-diphosphate -> GMP + Diphosphate  (cytosol)
   Genes: BN6471_RS02390

3. Hypoxanthine Phosphoribosyltransferase (Hypoxanthine), EC 2.4.2.8
   Hypoxanthine + 5-Phospho-alpha-D-ribose 1-diphosphate -> IMP + Diphosphate  (cytosol)
   Genes: BN6471_RS02390

4. uracil phosphoribosyltransferase, EC 2.4.2.9
   5-Phospho-alpha-D-ribose 1-diphosphate + uracil -> Diphosphate + UMP  (cytosol)
   Genes: BN6471_RS10265 and BN6471_RS05025

Subsystem: Nucleotide salvage pathway